Riboflavin biosynthesis in Roseburia hominis A2-183

Class: Cofactor biosynthesis. Proteins placed by automatic annotation (unreviewed entries).

Sub-pathway: 2-hydroxy-3-oxobutyl phosphate from D-ribulose 5-phosphate
Step 1 of 1: 3,4-dihydroxy-2-butanone-4-phosphate synthase (EC 4.1.99.12); GTP cyclohydrolase II (EC 3.5.4.25). Genes: ribBA (RHOM_16830, G2T531)
  D-ribulose 5-phosphate = (2S)-2-hydroxy-3-oxobutyl phosphate + formate + H(+) [RHEA:18457]
  GTP + 4 H2O = 2,5-diamino-6-hydroxy-4-(5-phosphoribosylamino)-pyrimidine + formate + 2 phosphate + 3 H(+) [RHEA:23704]

Sub-pathway: 5-amino-6-(D-ribitylamino)uracil from GTP
Step 2 of 4: diaminohydroxyphosphoribosylaminopyrimidine deaminase (EC 3.5.4.26); 5-amino-6-(5-phosphoribosylamino)uracil reductase (EC 1.1.1.193). Genes: RHOM_16840 (G2T533)
  2,5-diamino-6-hydroxy-4-(5-phosphoribosylamino)-pyrimidine + H2O + H(+) = 5-amino-6-(5-phospho-D-ribosylamino)uracil + NH4(+) [RHEA:21868]
  5-amino-6-(5-phospho-D-ribitylamino)uracil + NADP(+) = 5-amino-6-(5-phospho-D-ribosylamino)uracil + NADPH + H(+) [RHEA:17845]

Sub-pathway: riboflavin from 2-hydroxy-3-oxobutyl phosphate and 5-amino-6-(D-ribitylamino)uracil
Step 1 of 2: 6,7-dimethyl-8-ribityllumazine synthase (EC 2.5.1.78). Genes: ribH (RHOM_16825, G2T530)
  (2S)-2-hydroxy-3-oxobutyl phosphate + 5-amino-6-(D-ribitylamino)uracil = 6,7-dimethyl-8-(1-D-ribityl)lumazine + phosphate + 2 H2O + H(+) [RHEA:26152]
